Ribosome 50S subunit in Desulfopila IMCC35008

Genome GCF_010646885.2 (Thermodesulfobacteriota); 32 of 33 orthologous groups present.

- RplA, Ribosomal protein L1 (COG0081): GA520_RS02400 (WP_163339982.1, 234 aa)
- RplB, Ribosomal protein L2 (COG0090): GA520_RS02465 (WP_163339994.1, 273 aa)
- RplC, Ribosomal protein L3 (COG0087): GA520_RS02450 (WP_163339991.1, 209 aa)
- RplD, Ribosomal protein L4 (COG0088): GA520_RS02455 (WP_163339992.1, 207 aa)
- RplE, Ribosomal protein L5 (COG0094): GA520_RS02510 (WP_163340003.1, 179 aa)
- RplF, Ribosomal protein L6P/L9E (COG0097): GA520_RS02525 (WP_163340006.1, 177 aa)
- RplI, Ribosomal protein L9 (COG0359): GA520_RS10565 (WP_163336640.1, 151 aa)
- RplJ, Ribosomal protein L10 (COG0244): GA520_RS02405 (WP_163339983.1, 175 aa)
- RplK, Ribosomal protein L11 (COG0080): GA520_RS02395 (WP_163339981.1, 141 aa)
- RplL, Ribosomal protein L7/L12 (COG0222): GA520_RS02410 (WP_205749378.1, 127 aa)
- RplM, Ribosomal protein L13 (COG0102): GA520_RS05875 (WP_163339122.1, 142 aa)
- RplN, Ribosomal protein L14 (COG0093): GA520_RS02500 (WP_163340001.1, 122 aa)
- RplO, Ribosomal protein L15 (COG0200): GA520_RS02545 (WP_163340054.1, 143 aa)
- RplP, Ribosomal protein L16/L10AE (COG0197): GA520_RS02485 (WP_163339998.1, 138 aa)
- RplQ, Ribosomal protein L17 (COG0203): GA520_RS02590 (WP_163340017.1, 130 aa)
- RplR, Ribosomal protein L18 (COG0256): GA520_RS02530 (WP_163340007.1, 121 aa)
- RplS, Ribosomal protein L19 (COG0335): GA520_RS04605 (WP_163339721.1, 117 aa)
- RplT, Ribosomal protein L20 (COG0292): GA520_RS05560 (WP_163340824.1, 118 aa)
- RplU, Ribosomal protein L21 (COG0261): GA520_RS10535 (WP_163336646.1, 103 aa)
- RplV, Ribosomal protein L22 (COG0091): GA520_RS02475 (WP_163339996.1, 110 aa)
- RplW, Ribosomal protein L23 (COG0089): GA520_RS02460 (WP_163339993.1, 95 aa)
- RplX, Ribosomal protein L24 (COG0198): GA520_RS02505 (WP_163340002.1, 111 aa)
- RplY, Ribosomal protein L25 (general stress protein Ctc) (COG1825): GA520_RS05135 (WP_163339623.1, 183 aa)
- RpmA, Ribosomal protein L27 (COG0211): GA520_RS10530 (WP_163336647.1, 85 aa)
- RpmB, Ribosomal protein L28 (COG0227): GA520_RS09650 (WP_163336805.1, 64 aa)
- RpmC, Ribosomal protein L29 (COG0255): GA520_RS02490 (WP_163339999.1, 63 aa)
- RpmD, Ribosomal protein L30/L7E (COG1841): GA520_RS02540 (WP_163340009.1, 60 aa)
- RpmE, Ribosomal protein L31 (COG0254): GA520_RS05165 (WP_163339617.1, 75 aa)
- RpmF, Ribosomal protein L32 (COG0333): GA520_RS04695 (WP_163339706.1, 62 aa)
- RpmH, Ribosomal protein L34 (COG0230): GA520_RS00580 (WP_163337089.1, 45 aa)
- RpmI, Ribosomal protein L35 (COG0291): GA520_RS05565 (WP_163340826.1, 65 aa)
- RpmJ, Ribosomal protein L36 (COG0257): GA520_RS02565 (WP_083818937.1, 37 aa)
Not found in this genome: RpmG (COG0267)
